Path2Models BMID000000141901: Phenylalanine, tyrosine and tryptophan biosynthesis
Organism: Cupriavidus pinatubonensis (strain JMP134 / LMG 1197)
32 reactions and 48 genes.
The model assigns no subsystems; reactions are grouped by the KEGG pathway of their KEGG reaction, so a group may be only a fragment of its pathway. Arrows are two-way because the pipeline did not curate directions.

1. L-serine hydro-lyase [adding 1-C-(indol-3-yl)glycerol 3-phosphate; L-tryptophan and glyceraldehyde-3-phosphate-forming], EC 4.2.1.20
   H2O + D-glyceraldehyde 3-phosphate + L-tryptophan zwitterion ⇌ L-serine + (1S,2R)-1-C-(indol-3-yl)glycerol 3-phosphate(2-)  (intracellular)
   Genes: Reut_A2304 or Reut_A2306 or MetaCyc_GIW3_2343_MONOMER or MetaCyc_GIW3_2345_MONOMER

2. (1S,2R)-1-C-(indol-3-yl)glycerol 3-phosphate D-glyceraldehyde-3-phosphate-lyase, EC 4.1.2.8, 4.2.1.20
   indole + D-glyceraldehyde 3-phosphate ⇌ (1S,2R)-1-C-(indol-3-yl)glycerol 3-phosphate(2-)  (intracellular)
   Genes: Reut_A2304 or MetaCyc_GIW3_2343_MONOMER or MetaCyc_GIW3_2345_MONOMER

3. 1-(2-Carboxyphenylamino)-1-deoxy-D-ribulose-5-phosphate carboxy-lyase(cyclizing), EC 4.1.1.48
   H(+) + 1-(2-carboxylatophenylamino)-1-deoxy-D-ribulose 5-phosphate(3-) ⇌ CO(2) + H2O + (1S,2R)-1-C-(indol-3-yl)glycerol 3-phosphate(2-)  (intracellular)
   Genes: Reut_A3026 or MetaCyc_GIW3_3079_MONOMER

4. prephenate hydro-lyase (decarboxylating; phenylpyruvate-forming), EC 1.3.1.12, 4.2.1.51, 4.2.1.91
   H(+) + prephenate ⇌ CO(2) + H2O + keto-phenylpyruvate  (intracellular)
   Genes: Reut_A2575 or MetaCyc_GIW3_2619_MONOMER

5. L-arogenate hydro-lyase (decarboxylating; L-phenylalanine-forming), EC 4.2.1.51, 4.2.1.91
   H(+) + L-arogenate(1-) ⇌ CO(2) + H2O + L-phenylalanine  (intracellular)
   Genes: Reut_A2575

6. Prephenate:NAD+ oxidoreductase(decarboxylating), EC 1.3.1.12, 1.3.1.43, 1.3.1.52
   prephenate + NAD(+) ⇌ NADH(2-) + CO(2) + 3-(4-hydroxyphenyl)pyruvate  (intracellular)
   Genes: Reut_A2573 or MetaCyc_GIW3_2617_MONOMER

7. L-tyrosine:2-oxoglutarate aminotransferase, EC 2.6.1.1, 2.6.1.5, 2.6.1.57, 2.6.1.9
   2-oxoglutarate + L-tyrosine zwitterion ⇌ 3-(4-hydroxyphenyl)pyruvate + L-glutamate  (intracellular)
   Genes: Reut_A2574 or Reut_A3110 or Reut_A1050 or Reut_B4503

8. Prephenate:NADP+ oxidoreductase(decarboxylating), EC 1.3.1.13, 1.3.1.43
   CO(2) + 3-(4-hydroxyphenyl)pyruvate + NADPH ⇌ NADP(+) + prephenate  (intracellular)
   Genes: Reut_A2573

9. Shikimate:NADP+ 3-oxidoreductase, EC 1.1.1.25, 1.1.1.282
   H(+) + NADPH + 3-Dehydroshikimate ⇌ NADP(+) + shikimate  (intracellular)
   Genes: Reut_A2855 or Reut_B5029 or MetaCyc_GIW3_5106_MONOMER or MetaCyc_GIW3_2902_MONOMER

10. ATP:shikimate 3-phosphotransferase, EC 2.7.1.71
   H(+) + 3-phosphoshikimate + ADP ⇌ ATP + shikimate  (intracellular)
   Genes: Reut_A3130 or MetaCyc_GIW3_3184_MONOMER

11. Shikimate:pyrroloquinoline-quinone 3-oxidoreductase, EC 1.1.5.8, 1.1.99.25
   3-Dehydroshikimate + pyrroloquinoline quinol(3-) ⇌ pyrroloquinoline quinone + shikimate  (intracellular)
   Genes: Reut_A2855 or Reut_B5029

12. shikimate:NAD+ 3-oxidoreductase, EC 1.1.1.-, 1.1.1.25, 1.1.1.282
   H(+) + NADH(2-) + 3-Dehydroshikimate ⇌ shikimate + NAD(+)  (intracellular)
   Genes: Reut_A2855 or Reut_B5029

13. L-phenylalanine:NAD+ oxidoreductase (deaminating), EC 1.4.1.20, 1.4.1.9
   H2O + NAD(+) + L-phenylalanine ⇌ H(+) + NADH(2-) + NH4(+) + keto-phenylpyruvate  (intracellular)
   Genes: Reut_A1050 or Reut_A2574 or Reut_A3110 or Reut_B4503

14. chorismate pyruvate-lyase (amino-accepting; anthranilate-forming), EC 4.1.3.27
   H(+) + anthranilate + H2O + pyruvate ⇌ NH4(+) + chorismate(2-)  (intracellular)
   Genes: Reut_A3023 or Reut_A3024

15. 5-O-(1-Carboxyvinyl)-3-phosphoshikimate phosphate-lyase (chorismate-forming), EC 4.2.3.5
   chorismate(2-) + phosphate ⇌ 5-O-(1-carboxylatovinyl)-3-phosphonatoshikimate  (intracellular)
   Genes: Reut_A1257 or MetaCyc_GIW3_1266_MONOMER

16. Phosphoenolpyruvate:3-phosphoshikimate 5-O-(1-carboxyvinyl)-transferase, EC 2.5.1.19
   3-phosphoshikimate + phosphoenolpyruvate ⇌ 5-O-(1-carboxylatovinyl)-3-phosphonatoshikimate + phosphate  (intracellular)
   Genes: Reut_A2572 or MetaCyc_GIW3_2616_MONOMER

17. Chorismate pyruvate-lyase (amino-accepting), EC 4.1.3.27
   H(+) + anthranilate + pyruvate + L-glutamate ⇌ chorismate(2-) + L-glutamine zwitterion  (intracellular)
   Genes: Reut_A3023 or Reut_A3024 or MetaCyc_GIW3_2906_MONOMER or MetaCyc_GIW3_3076_MONOMER or MetaCyc_GIW3_3077_MONOMER

18. Chorismate pyruvatemutase, EC 5.4.99.5
   chorismate(2-) ⇌ prephenate  (intracellular)
   Genes: Reut_A2575 or MetaCyc_GIW3_2619_MONOMER

19. L-arogenate:2-oxoglutarate aminotransferase, EC 2.6.1.57, 2.6.1.78
   oxaloacetate + L-arogenate(1-) ⇌ L-aspartate(1-) + prephenate  (intracellular)
   Genes: Reut_A1050 or Reut_B4503

20. L-arogenate:2-oxoglutarate aminotransferase, EC 2.6.1.79
   2-oxoglutarate + L-arogenate(1-) ⇌ prephenate + L-glutamate  (intracellular)
   Genes: Reut_A1050 or Reut_B4503

21. L-Phenylalanine:2-oxoglutarate aminotransferase, EC 2.6.1.1, 2.6.1.24, 2.6.1.42, 2.6.1.5, 2.6.1.57, 2.6.1.58, 2.6.1.60, 2.6.1.7, 2.6.1.9
   2-oxoglutarate + L-phenylalanine ⇌ keto-phenylpyruvate + L-glutamate  (intracellular)
   Genes: Reut_A1050 or Reut_B4503 or Reut_A2574 or Reut_A3110 or MetaCyc_GIW3_407_MONOMER or MetaCyc_GIW3_2756_MONOMER or MetaCyc_GIW3_4579_MONOMER or MetaCyc_GIW3_1058_MONOMER

22. L-Phenylalanine:oxygen oxidoreductase (deaminating), EC 1.4.3.2
   H2O + dioxygen + L-phenylalanine ⇌ NH4(+) + keto-phenylpyruvate + hydrogen peroxide  (intracellular)
   Genes: Reut_A1050 or Reut_A2574 or Reut_A3110 or Reut_B4503

23. L-Tyrosine:oxygen oxidoreductase (deaminating), EC 1.4.3.2
   H(+) + H2O + dioxygen + L-tyrosine zwitterion ⇌ H(+) + NH4(+) + 3-(4-hydroxyphenyl)pyruvate + hydrogen peroxide  (intracellular)
   Genes: Reut_A1050 or Reut_A2574 or Reut_A3110 or Reut_B4503

24. L-tyrosine:pyruvate aminotransferase, EC 2.6.1.58
   pyruvate + L-tyrosine zwitterion ⇌ 3-(4-hydroxyphenyl)pyruvate + L-alanine zwitterion  (intracellular)
   Genes: Reut_A1050 or Reut_A2574 or Reut_A3110 or Reut_B4503

25. L-phenylalanine:pyruvate aminotransferase, EC 2.6.1.58
   pyruvate + L-phenylalanine ⇌ keto-phenylpyruvate + L-alanine zwitterion  (intracellular)
   Genes: Reut_A1050 or Reut_A2574 or Reut_A3110 or Reut_B4503

26. L-Phenylalanine,tetrahydrobiopterin:oxygen oxidoreductase (4-hydroxylating), EC 1.14.16.1
   5,6,7,8-tetrahydrobiopterin + dioxygen + L-phenylalanine ⇌ H2O + D-erythro-7,8-dihydrobiopterin + L-tyrosine zwitterion  (intracellular)
   Genes: Reut_A3387

27. L-serine hydro-lyase (adding indole; L-tryptophan-forming), EC 4.2.1.122, 4.2.1.20
   H2O + L-tryptophan zwitterion ⇌ indole + L-serine  (intracellular)
   Genes: Reut_A2306 or Reut_A2304 or MetaCyc_GIW3_2343_MONOMER or MetaCyc_GIW3_2345_MONOMER

28. Phosphoenolpyruvate:D-erythrose-4-phosphate C-(1-carboxyvinyl)transferase (phosphate hydrolysing, 2-carboxy-2-oxoethyl-forming), EC 2.5.1.54, 4.1.2.15
   H2O + D-erythrose 4-phosphate(2-) + phosphoenolpyruvate ⇌ 7-phospho-2-dehydro-3-deoxy-D-arabino-heptonate + phosphate  (intracellular)
   Genes: Reut_A1026 or Reut_B4281 or MetaCyc_GIW3_4357_MONOMER or MetaCyc_GIW3_1034_MONOMER

29. 2-Dehydro-3-deoxy-D-arabino-heptonate 7-phosphate phosphate-lyase (cyclyzing), EC 4.2.3.4, 4.6.1.3
   (-)-3-dehydroquinate + phosphate ⇌ 7-phospho-2-dehydro-3-deoxy-D-arabino-heptonate  (intracellular)
   Genes: Reut_A3129 or MetaCyc_GIW3_3183_MONOMER

30. N-(5-Phospho-D-ribosyl)anthranilate:pyrophosphate phosphoribosyl-transferase, EC 2.4.2.18
   anthranilate + 5-phosphoribosyl diphosphate ⇌ diphosphate(3-) + N-(5-phosphonato-beta-D-ribosyl)anthranilate  (intracellular)
   Genes: Reut_A3025 or MetaCyc_GIW3_3078_MONOMER

31. N-(5-Phospho-beta-D-ribosyl)anthranilate ketol-isomerase, EC 5.3.1.24
   N-(5-phosphonato-beta-D-ribosyl)anthranilate ⇌ 1-(2-carboxylatophenylamino)-1-deoxy-D-ribulose 5-phosphate(3-)  (intracellular)
   Genes: Reut_A2307 or MetaCyc_GIW3_2346_MONOMER

32. 3-Dehydroquinate hydro-lyase, EC 4.2.1.10
   H2O + 3-Dehydroshikimate ⇌ (-)-3-dehydroquinate  (intracellular)
   Genes: Reut_A2864 or Reut_B5032 or MetaCyc_GIW3_5109_MONOMER or MetaCyc_GIW3_2911_MONOMER

Genes: Reut_A2304, Reut_A2306, MetaCyc_GIW3_2343_MONOMER, MetaCyc_GIW3_2345_MONOMER, Reut_A2574, Reut_A3110, Reut_A1050, Reut_B4503, MetaCyc_GIW3_407_MONOMER, MetaCyc_GIW3_2756_MONOMER, MetaCyc_GIW3_4579_MONOMER, MetaCyc_GIW3_1058_MONOMER, Reut_A3387, Reut_A1026, Reut_B4281, MetaCyc_GIW3_4357_MONOMER, MetaCyc_GIW3_1034_MONOMER, Reut_A1257, MetaCyc_GIW3_1266_MONOMER, Reut_A3026, MetaCyc_GIW3_3079_MONOMER, Reut_A2307, MetaCyc_GIW3_2346_MONOMER, Reut_A3025, MetaCyc_GIW3_3078_MONOMER, Reut_A3023, Reut_A3024, MetaCyc_GIW3_2906_MONOMER, MetaCyc_GIW3_3076_MONOMER, MetaCyc_GIW3_3077_MONOMER, Reut_A2575, MetaCyc_GIW3_2619_MONOMER, Reut_A2573, MetaCyc_GIW3_2617_MONOMER, Reut_A2572, MetaCyc_GIW3_2616_MONOMER, Reut_A3130, MetaCyc_GIW3_3184_MONOMER, Reut_A2855, Reut_B5029, MetaCyc_GIW3_5106_MONOMER, MetaCyc_GIW3_2902_MONOMER, Reut_A2864, Reut_B5032, MetaCyc_GIW3_5109_MONOMER, MetaCyc_GIW3_2911_MONOMER, Reut_A3129, MetaCyc_GIW3_3183_MONOMER